Organism: Shewanella loihica PV-4. Proteins placed by automatic annotation (unreviewed entries).

Sub-pathway: (R)-lactate from methylglyoxal
Step 1 of 2: lactoylglutathione lyase (EC 4.4.1.5). Genes: Shew_2073 (A3QEP1)
  (R)-S-lactoylglutathione = methylglyoxal + glutathione [RHEA:19069]

Pathway: methylglyoxal degradation (secondary metabolite metabolism) in Shewanella loihica PV-4.
